One subsystem of KBase model GCF_000230735.2, a genome-scale metabolic model of Natrinema pellirubrum DSM 15624: 7 reactions and 11 genes.
The model file names no subsystems; reactions are grouped by the subsystem or pathway that their identifiers have in BiGG, VMH, KEGG or MetaCyc, so a group may be only a fragment of its pathway.

1. hydrogen-peroxide:hydrogen-peroxide oxidoreductase, EC 1.11.1.21, 1.11.1.6
   2 H2O2 → 2 H2O + O2  (cytosol)
   Genes: katG

2. 4-hydroxy-2-oxoglutarate glyoxylate-lyase (pyruvate-forming), EC 4.1.3.16, 4.1.3.42
   4-Hydroxy-2-oxoglutarate ⇌ Pyruvate + Glyoxalate  (cytosol)
   Genes: NATPE_RS07900

3. aldehyde dehydrogenase (glyoxylate, NAD)
   H2O + NAD + Glyoxalate ⇌ NADH + 2 H+ + Oxalate  (cytosol)
   Genes: NATPE_RS17930 and NATPE_RS11710 and NATPE_RS16990 and NATPE_RS07540 and NATPE_RS17145

4. glyoxylate carboxy-lyase (dimerizing; tartronate-semialdehyde-forming), EC 4.1.1.47
   2 Glyoxalate + H+ → CO2 + Tartronate semialdehyde  (cytosol)

5. (R)-Glycerate:NAD+ oxidoreductase, EC 1.1.1.60
   NADH + H+ + Tartronate semialdehyde → NAD + Glycerate  (cytosol)

6. 10-Formyltetrahydrofolate amidohydrolase, EC 3.5.1.10
   H2O + 10-Formyltetrahydrofolate → Formate + H+ + Tetrahydrofolate  (cytosol)
   Genes: NATPE_RS14825

7. 2-Phosphoglycolate phosphohydrolase, EC 3.1.3.18
   H2O + 2-Phosphoglycolate → Phosphate + Glycolate  (cytosol)
   Genes: NATPE_RS02775 and NATPE_RS04925 and NATPE_RS07915

Subsystem: Glyoxylate and dicarboxylate metabolism